S-adenosylmethioninamine biosynthesis in Teichococcus deserti

Class: Amine and polyamine biosynthesis. Proteins placed by automatic annotation (unreviewed entries).

Sub-pathway: S-adenosylmethioninamine from S-adenosyl-L-methionine
Step 1 of 1: adenosylmethionine decarboxylase (EC 4.1.1.50). Genes: speH (BKE38_17625, A0A1V2H1P7)
  S-adenosyl-L-methionine + H(+) = S-adenosyl 3-(methylsulfanyl)propylamine + CO2 [RHEA:15981]
